1-deoxy-D-xylulose 5-phosphate biosynthesis in Jannaschia rubra

Class: Metabolic intermediate biosynthesis. Proteins placed by automatic annotation (unreviewed entries).

Sub-pathway: 1-deoxy-D-xylulose 5-phosphate from D-glyceraldehyde 3-phosphate and pyruvate
Step 1 of 1: 1-deoxy-D-xylulose-5-phosphate synthase (EC 2.2.1.7). Genes: dxs_1 (JAN5088_01287, A0A0M6XMZ2)
  D-glyceraldehyde 3-phosphate + pyruvate + H(+) = 1-deoxy-D-xylulose 5-phosphate + CO2 [RHEA:12605]
